L-tryptophan degradation via kynurenine pathway in Burkholderia vietnamiensis G4

Class: Amino-acid degradation. Proteins placed by automatic annotation (unreviewed entries).

Sub-pathway: L-kynurenine from L-tryptophan
Step 1 of 2: tryptophan 2,3-dioxygenase (EC 1.13.11.11). Genes: kynA (Bcep1808_2701, A4JHD9)
  L-tryptophan + O2 = N-formyl-L-kynurenine [RHEA:24536]
